Cellular respiration > oxidative phosphorylation > ATP synthase complex > membrane MF0 subcomplex > subunit ATP6
Fragaria vesca, MapMan bin assignment (PLAZA 5.0)

Identifier: 2.4.6.1.7
Parent bin: Cellular respiration > oxidative phosphorylation > ATP synthase complex > membrane MF0 subcomplex

Genes assigned to this bin (1):
- FvH4_3g35530
